Carbohydrates and related molecules in Kitasatospora azatica KCTC 9699
Subsystem of EMBL GEMs Kitasatospora azatica KCTC 9699, a genome-scale metabolic model of Kitasatospora azatica KCTC 9699. It holds 12 reactions and 7 genes.
The model file names no subsystems; reactions are grouped by the subsystem or pathway that their identifiers have in BiGG, VMH, KEGG or MetaCyc, so a group may be only a fragment of its pathway.

1. Alpha amylase, EC 3.2.1.1
   Starch → Dextrin  (extracellular space)
   Genes: WP_035848400.1

2. Aldehyde dehydrogenase  propanal  NAD
   H2O + NAD+ + Propanal → 2 H+ + NADH + Propionate (n-C3:0)  (cytosol)
   Genes: WP_035848385.1 or WP_035850341.1

3. Aldehyde dehydrogenase  aminoacetaldehyde  NAD
   H2O + NAD+ + Aminoacetaldehyde → Glycine + H+ + NADH  (cytosol)
   Genes: WP_035848385.1 or WP_035850341.1

4. Aldehyde dehydrogenase  hexanal  NAD, EC 1.2.1.3, 1.2.1.36, 1.2.1.48
   H2O + NAD+ + Hexanal → 2 H+ + Hexanoate (n-C6:0) + NADH  (cytosol)
   Genes: WP_035848385.1 or WP_035850341.1

5. Arabinose reductase, EC 1.1.1.2, 1.1.1.21
   L-Arabinose + H+ + NADPH ⇌ NADP+ + L Arabinitol  (cytosol)
   Genes: WP_035851544.1

6. Beta glucosidase  cellobiose, EC 3.2.1.21, 3.2.1.74
   H2O + Cellobiose → 2 D-Glucose  (extracellular space)
   Genes: WP_035846861.1

7. Beta glucosidase  methyl alpha D glucoside, EC 3.2.1.21
   H2O + Alpha Methyl D glucoside → D-Glucose + Methanol  (extracellular space)
   Genes: WP_035846861.1

8. Beta glucosidase, EC 3.2.1.21
   H2O + Beta Methylglucoside → D-Glucose + Methanol  (extracellular space)
   Genes: WP_035846861.1

9. Inositol catabolic reactions  lumped
   ATP + 2-Inosose → ADP + Dihydroxyacetone phosphate + 2 H+ + Malonate semialdehyde  (cytosol)

10. Alpha N arabinofuranosidase
   3 H2O + Alpha L Arabinan → 3 L-Arabinose  (extracellular space)
   Genes: WP_035841558.1

11. B phosphoglucomutase, EC 5.4.2.6
   Beta D glucose 6 phosphate ⇌ Beta D Glucose 1 phosphate  (cytosol)

12. Salicin 6 phosphate glucohydrolase, EC 3.2.1.86
   H2O + Salicin 6-phosphate → D-Glucose 6-phosphate + 2 Hydroxymethyl phenol  (cytosol)
   Genes: WP_035842104.1

Genes: WP_035848400.1, WP_035848385.1, WP_035850341.1, WP_035851544.1, WP_035846861.1, WP_035841558.1, WP_035842104.1